Organism: Triticum dicoccoides
Source: MapMan bin assignment (PLAZA 5.0)

Genes assigned to this bin (4):
LOC119269368, LOC119277369, LOC119348738, TRIDC1AG045470

MapMan bin: Cell wall organisation > cutin and suberin > cuticular lipid formation > alkane-forming pathway > CER1-CER3 alkane-forming complex > electron supply module > NADH:cytochrome-b5 reductase (CBR)
Identifier: 21.9.1.7.1.3.1
Parent bin: Cell wall organisation > cutin and suberin > cuticular lipid formation > alkane-forming pathway > CER1-CER3 alkane-forming complex > electron supply module
